Menaquinone biosynthesis in Truepera radiovictrix DSM 17093

Class: Quinol/quinone metabolism. Proteins placed by automatic annotation (unreviewed entries).

Sub-pathway: menaquinol from 1,4-dihydroxy-2-naphthoate
Step 2 of 2: demethylmenaquinone methyltransferase (EC 2.1.1.163). Genes: menG (Trad_1207, D7CW67)
  a 2-demethylmenaquinol + S-adenosyl-L-methionine = a menaquinol + S-adenosyl-L-homocysteine + H(+) [RHEA:42640]

Not placed at a step:
Member: futalosine hydrolase (EC 3.2.2.26). Genes: mqnB (Trad_1280, D7CWK4)
  futalosine + H2O = dehypoxanthine futalosine + hypoxanthine [RHEA:25904]
Member: aminodeoxyfutalosine synthase (EC 2.5.1.120). Genes: mqnE (Trad_0908, D7CUQ0)
  3-[(1-carboxyvinyl)-oxy]benzoate + S-adenosyl-L-methionine + H2O = 6-amino-6-deoxyfutalosine + hydrogencarbonate + L-methionine + H(+) [RHEA:33075]
Member: cyclic dehypoxanthinyl futalosine synthase (EC 1.21.98.1). Genes: mqnC (Trad_0155, D7CXT7)
  dehypoxanthine futalosine + S-adenosyl-L-methionine = cyclic dehypoxanthinylfutalosinate + 5'-deoxyadenosine + L-methionine + H(+) [RHEA:33083]
Member: 5,8-dihydroxy-2-naphthoate synthase (EC 4.1.99.29). Genes: mqnD (Trad_1214, D7CW74)
  cyclic dehypoxanthinylfutalosinate = 1,4-dihydroxy-6-naphthoate + dihydroxyacetone [RHEA:33087]
Member: chorismate dehydratase (EC 4.2.1.151). Genes: mqnA (Trad_0909, D7CUQ1)
  chorismate = 3-[(1-carboxyvinyl)-oxy]benzoate + H2O [RHEA:40051]
Other members. Genes: Trad_2646 (D7CUG6)
